LPS core biosynthesis in Shewanella halifaxensis HAW-EB4

Class: Bacterial outer membrane biogenesis. Proteins placed by automatic annotation (unreviewed entries).

Member: lipid IVA 3-deoxy-D-manno-octulosonic acid transferase (EC 2.4.99.12). Genes: Shal_4213 (B0TNM1)
  lipid IVA (E. coli) + CMP-3-deoxy-beta-D-manno-octulosonate = alpha-Kdo-(2->6)-lipid IVA (E. coli) + CMP + H(+) [RHEA:28066]
Member: 3-deoxy-D-manno-octulosonic acid kinase (EC 2.7.1.166). Genes: kdkA (Shal_4212, B0TNM0)
  an alpha-Kdo-(2->6)-lipid IVA + ATP = a 4-O-phospho-alpha-Kdo-(2->6)-lipid IVA + ADP + H(+) [RHEA:74271]
